# Photosynthesis > calvin cycle > fructose-1,6-bisphosphatase

Organism: Anthoceros agrestis
Source: MapMan bin assignment (PLAZA 5.0)

Genes assigned to this bin (1):
- AagrBONN_evm.TU.Sc2ySwM_368.994

Identifier: 1.2.6
Parent bin: Photosynthesis > calvin cycle
